lipoate biosynthesis and incorporation I

Organism: Zea mays CML247
Source: MaizeGDB_E2P2_CML247 E2P2 pathway table (computationally predicted pathway/genome database)

Reaction steps:
1. an octanoyl-[acp] + a [lipoyl-carrier protein]-L-lysine => a [lipoyl-carrier protein] N6-octanoyl-L-lysine + a soluble [acyl-carrier protein] + H+ (EC 2.3.1.181; RXN0-947)
   enzyme: lipoyl(octanoyl) transferase, encoded by Zm00023ab032040, Zm00023ab304230
2. 2 S-adenosyl-L-methionine + a [lipoyl-carrier protein] N6-octanoyl-L-lysine + an [Fe-S] cluster scaffold protein carrying a [4Fe-4S]+2 cluster + 6 H+ + 2 reduced ferredoxin [iron-sulfur] cluster => a [lipoyl-carrier protein]-N6-[(R)-dihydrolipoyl]-L-lysine + 2 5'-deoxyadenosine + 2 L-methionine + an [Fe-S] cluster scaffold protein + 2 S2- + 4 Fe2+ + 2 oxidized ferredoxin [iron-sulfur] cluster (EC 2.8.1.8; RXN0-949)
   enzyme: lipoyl synthase, encoded by Zm00023ab083010, Zm00023ab155990, Zm00023ab381140, Zm00023ab436440

Genes (6): Zm00023ab032040, Zm00023ab304230, Zm00023ab083010, Zm00023ab155990, Zm00023ab381140, Zm00023ab436440

Identifier: PWY0-501
Pathway class: Lipoate Biosynthesis and Salvage
Linked pathways: an octanoyl-[acp] -> palmitate biosynthesis II (bacteria and plants); an octanoyl-[acp] -> palmitate biosynthesis II (bacteria and plants)
Evidence in the reference record: experimental

Summary (from the reference record of this pathway):
In Arabidopsis, elements of the pathway for lipoate biosynthesis appear to be present in both chloroplasts and mitochondria [PMID 12062419]. Lipoate synthase is found in both of these organelles [PMID 9808738, 12062419]. There is also evidence that octanoyl-ACP is produced in spinach [PMID 1988450] and pea [PMID 10671542].
